Organism: Macaca mulatta

Ligands in cell-cell communication lists:
- SVEP1: listed by ConnectomeDB2025; inferred from the human pair; PMID 36792666

Receptor: PEAR1